L-lysine biosynthesis via DAP pathway in Acinetobacter variabilis

Class: Amino-acid biosynthesis. Proteins placed by automatic annotation (unreviewed entries).

Sub-pathway: (S)-tetrahydrodipicolinate from L-aspartate
Step 1 of 4: aspartate kinase (EC 2.7.2.4). Genes: F969_02430 (N8VGB9)
  L-aspartate + ATP = 4-phospho-L-aspartate + ADP [RHEA:23776]
Step 2 of 4: aspartate-semialdehyde dehydrogenase (EC 1.2.1.11). Genes: asd (F969_01119, N8VJW3)
  L-aspartate 4-semialdehyde + phosphate + NADP(+) = 4-phospho-L-aspartate + NADPH + H(+) [RHEA:24284]
Step 3 of 4: 4-hydroxy-tetrahydrodipicolinate synthase (EC 4.3.3.7). Genes: dapA (F969_00807, N8VIX7)
  L-aspartate 4-semialdehyde + pyruvate = (2S,4S)-4-hydroxy-2,3,4,5-tetrahydrodipicolinate + H2O + H(+) [RHEA:34171]
Step 4 of 4: 4-hydroxy-tetrahydrodipicolinate reductase (EC 1.17.1.8). Genes: dapB (F969_00365, N8WZH2)
  (S)-2,3,4,5-tetrahydrodipicolinate + NADP(+) + H2O = (2S,4S)-4-hydroxy-2,3,4,5-tetrahydrodipicolinate + NADPH + H(+) [RHEA:35331]
  (S)-2,3,4,5-tetrahydrodipicolinate + NAD(+) + H2O = (2S,4S)-4-hydroxy-2,3,4,5-tetrahydrodipicolinate + NADH + H(+) [RHEA:35323]

Sub-pathway: LL-2,6-diaminopimelate from (S)-tetrahydrodipicolinate (succinylase route)
Step 1 of 3: 2,3,4,5-tetrahydropyridine-2,6-dicarboxylate N-succinyltransferase (EC 2.3.1.117). Genes: dapD (F969_02615, N9NW13)
  (S)-2,3,4,5-tetrahydrodipicolinate + succinyl-CoA + H2O = (S)-2-succinylamino-6-oxoheptanedioate + CoA [RHEA:17325]
Step 3 of 3: succinyl-diaminopimelate desuccinylase (EC 3.5.1.18). Genes: dapE (F969_02856, N8WTG9)
  N-succinyl-(2S,6S)-2,6-diaminopimelate + H2O = (2S,6S)-2,6-diaminopimelate + succinate [RHEA:22608]

Sub-pathway: DL-2,6-diaminopimelate from LL-2,6-diaminopimelate
Step 1 of 1: diaminopimelate epimerase (EC 5.1.1.7). Genes: dapF (F969_02683, N8WTZ0)
  (2S,6S)-2,6-diaminopimelate = meso-2,6-diaminopimelate [RHEA:15393]

Sub-pathway: L-lysine from DL-2,6-diaminopimelate
Step 1 of 1: diaminopimelate decarboxylase (EC 4.1.1.20). Genes: lysA (F969_02684, N8VFL5)
  meso-2,6-diaminopimelate + H(+) = L-lysine + CO2 [RHEA:15101]
